A KEGG organism pathway
Organism: Gluconobacter sphaericus (Prokaryotes > Bacteria > Alphaproteobacteria > Gluconobacter)
Genes are placed on KEGG's reference pathway by orthology. The organism may not use every step.

Reaction sequence 1:
1. Oxaloacetate + Acetyl-CoA <=> Citrate. Citrate + CoA <=> Acetyl-CoA + H2O + Oxaloacetate (R00351, EC 2.3.3.1). Catalysed by citrate synthase: IGS75_11370.
2. Citrate <=> Isocitrate. Citrate <=> cis-Aconitate + H2O (R01325, EC 4.2.1.3). Catalysed by aconitate hydratase: acnA (IGS75_07700). Then: Isocitrate <=> cis-Aconitate + H2O (R01900, EC 4.2.1.3). Catalysed by aconitate hydratase: acnA. Alternatively: Citrate <=> Isocitrate (R01324, EC 4.2.1.3). Catalysed by aconitate hydratase: acnA.
3. Isocitrate <=> 2-Oxoglutarate. Isocitrate + NAD+ <=> 2-Oxoglutarate + CO2 + NADH + H+ (R00709, EC 1.1.1.41). Catalysed by isocitrate dehydrogenase (NAD+): IGS75_07705.

Reaction sequence 2:
1. Pyruvate + Thiamin diphosphate => 2-(alpha-Hydroxyethyl)thiamine diphosphate. Pyruvate + Thiamin diphosphate <=> 2-(alpha-Hydroxyethyl)thiamine diphosphate + CO2 (R00014, EC 1.2.4.1). Catalysed by pyruvate dehydrogenase E1 component subunit alpha: pdhA (IGS75_12920); pyruvate dehydrogenase E1 component subunit beta: IGS75_12925.
2. 2-(alpha-Hydroxyethyl)thiamine diphosphate + Enzyme N6-(lipoyl)lysine <=> [Dihydrolipoyllysine-residue acetyltransferase] S-acetyldihydrolipoyllysine + Thiamin diphosphate (R03270, EC 1.2.4.1). Catalysed by pyruvate dehydrogenase E1 component subunit alpha: pdhA; pyruvate dehydrogenase E1 component subunit beta: IGS75_12925.
3. [Dihydrolipoyllysine-residue acetyltransferase] S-acetyldihydrolipoyllysine <=> Acetyl-CoA + Enzyme N6-(dihydrolipoyl)lysine. Acetyl-CoA + Enzyme N6-(dihydrolipoyl)lysine <=> CoA + [Dihydrolipoyllysine-residue acetyltransferase] S-acetyldihydrolipoyllysine (R02569, EC 2.3.1.12). Catalysed by pyruvate dehydrogenase E2 component (dihydrolipoyllysine-residue acetyltransferase): IGS75_12930.
* Alternative to steps 1-3: Pyruvate => Acetyl-CoA. Pyruvate + CoA + NAD+ <=> Acetyl-CoA + CO2 + NADH + H+ (R00209, EC 1.2.1.104). Catalysed by pyruvate dehydrogenase E1 component subunit alpha: pdhA; pyruvate dehydrogenase E1 component subunit beta: IGS75_12925; dihydrolipoyl dehydrogenase: lpdA (IGS75_12935); pyruvate dehydrogenase E2 component (dihydrolipoyllysine-residue acetyltransferase): IGS75_12930.
4. Enzyme N6-(dihydrolipoyl)lysine <=> Enzyme N6-(lipoyl)lysine. Enzyme N6-(dihydrolipoyl)lysine + NAD+ <=> Enzyme N6-(lipoyl)lysine + NADH + H+ (R07618, EC 1.8.1.4). Catalysed by dihydrolipoyl dehydrogenase: lpdA.

Reaction sequence 3 (genes listed for only part of it):
1. Acetyl-CoA + Oxaloacetate <=> Citrate. Reaction R00351 (IGS75_11370), as in step 1 of reaction sequence 1.
2. Citrate <=> Isocitrate. Reaction R01325 (acnA), as in step 2 of reaction sequence 1. Then: Reaction R01900 (acnA), as in step 2 of reaction sequence 1. Alternatively: Reaction R01324 (acnA), as in step 2 of reaction sequence 1.
3. Isocitrate <=> 2-Oxoglutarate. Reaction R00709 (IGS75_07705), as in step 3 of reaction sequence 1.
4. 2-Oxoglutarate + Enzyme N6-(lipoyl)lysine => [Dihydrolipoyllysine-residue succinyltransferase] S-succinyldihydrolipoyllysine. 2-Oxoglutarate + Thiamin diphosphate <=> 3-Carboxy-1-hydroxypropyl-ThPP + CO2 (R00621, EC 1.2.4.2). Catalysed by 2-oxoglutarate dehydrogenase E1 component: IGS75_05335. Then: 3-Carboxy-1-hydroxypropyl-ThPP + Enzyme N6-(lipoyl)lysine <=> [Dihydrolipoyllysine-residue succinyltransferase] S-succinyldihydrolipoyllysine + Thiamin diphosphate (R03316, EC 1.2.4.2). Catalysed by 2-oxoglutarate dehydrogenase E1 component: IGS75_05335. Alternatively: 2-Oxoglutarate + Enzyme N6-(lipoyl)lysine <=> [Dihydrolipoyllysine-residue succinyltransferase] S-succinyldihydrolipoyllysine + CO2 (R01700, EC 1.2.4.2). Catalysed by 2-oxoglutarate dehydrogenase E1 component: IGS75_05335.
5. [Dihydrolipoyllysine-residue succinyltransferase] S-succinyldihydrolipoyllysine <=> Succinyl-CoA + Enzyme N6-(dihydrolipoyl)lysine. Succinyl-CoA + Enzyme N6-(dihydrolipoyl)lysine <=> CoA + [Dihydrolipoyllysine-residue succinyltransferase] S-succinyldihydrolipoyllysine (R02570, EC 2.3.1.61). Catalysed by 2-oxoglutarate dehydrogenase E2 component (dihydrolipoamide succinyltransferase): sucB (IGS75_06025).
6. Enzyme N6-(dihydrolipoyl)lysine <=> Enzyme N6-(lipoyl)lysine. Reaction R07618 (lpdA), as in step 4 of reaction sequence 2.
7. Succinyl-CoA <=> Succinate. Reaction R00405 or R00432 or R00727 or R10343. No gene is listed for this step.
8. Succinate <=> Fumarate. Reaction R02164. No gene is listed for this step.
9. Fumarate <=> (S)-Malate. (S)-Malate <=> Fumarate + H2O (R01082, EC 4.2.1.2). Catalysed by fumarate hydratase, class II: IGS75_09615, fumC (IGS75_13780).
10. (S)-Malate => Oxaloacetate. (S)-Malate + Quinone <=> Oxaloacetate + Hydroquinone (R00361, EC 1.1.5.4). Catalysed by malate dehydrogenase (quinone): mqo (IGS75_11715).

Name of this pathway: Citrate cycle (TCA cycle) - Gluconobacter sphaericus
KEGG pathway gsp00020
Class: Metabolism > Carbohydrate metabolism

The citrate cycle (TCA cycle, Krebs cycle) is an important aerobic pathway for the final steps of the oxidation of carbohydrates and fatty acids. The cycle starts with acetyl-CoA, the activated form of acetate, derived from glycolysis and pyruvate oxidation for carbohydrates and from beta oxidation of fatty acids. The two-carbon acetyl group in acetyl-CoA is transferred to the four-carbon compound of oxaloacetate to form the six-carbon compound of citrate. In a series of reactions two carbons in citrate are oxidized to CO2 and the reaction pathway supplies NADH for use in the oxidative phosphorylation and other metabolic processes. The pathway also supplies important precursor metabolites including 2-oxoglutarate. At the end of the cycle the remaining four-carbon part is transformed back to oxaloacetate. According to the genome sequence data, many organisms seem to lack genes for the full cycle, but contain genes for specific segments.

Modules complete in this genome:
* Citrate cycle, first carbon oxidation, oxaloacetate => 2-oxoglutarate (M00010)
* Pyruvate oxidation, pyruvate => acetyl-CoA (M00307)
